Pathway: Pentose and glucuronate interconversions - Haematospirillum jordaniae
KEGG pathway hjo00040
Organism: Haematospirillum jordaniae (Prokaryotes > Bacteria > Alphaproteobacteria > Haematospirillum)
Projected from a reference pathway through KEGG orthologs, so not all of it need apply to this organism.
Class: Metabolism > Carbohydrate metabolism

Reactions:
  UDP-glucose <=> UDP-glucuronate. UDP-glucose + H2O + 2 NAD+ <=> UDP-glucuronate + 2 NADH + 2 H+ (R00286, EC 1.1.1.22). Catalysed by UDPglucose 6-dehydrogenase: AY555_00685, AY555_03340.
  D-Glucose 1-phosphate => UDP-glucose. UTP + D-Glucose 1-phosphate <=> Diphosphate + UDP-glucose (R00289, EC 2.7.7.9). Catalysed by UTP--glucose-1-phosphate uridylyltransferase: AY555_00690.
  D-Ribulose 5-phosphate <=> D-Xylulose 5-phosphate (R01529, EC 5.1.3.1). Catalysed by ribulose-phosphate 3-epimerase: AY555_09290.
